Organism: Clostridium paraputrificum. Proteins placed by automatic annotation (unreviewed entries).

Sub-pathway: L-cysteine from L-serine
Step 1 of 2: serine O-acetyltransferase (EC 2.3.1.30). Genes: CP373A1_16395 (A0A174E7S6)
  L-serine + acetyl-CoA = O-acetyl-L-serine + CoA [RHEA:24560]
Step 2 of 2: cysteine synthase (EC 2.5.1.47). Genes: CP373A1_16400 (A0A174E958)
  O-acetyl-L-serine + hydrogen sulfide = L-cysteine + acetate [RHEA:14829]

Pathway: L-cysteine biosynthesis (amino-acid biosynthesis) in Clostridium paraputrificum.
